D-erythroascorbate biosynthesis in Lachancea mirantina

Class: Cofactor biosynthesis. Proteins placed by automatic annotation (unreviewed entries).

Sub-pathway: dehydro-D-arabinono-1,4-lactone from D-arabinose
Step 2 of 2: D-arabinono-1,4-lactone oxidase (EC 1.1.3.37). Genes: LAMI_0G15192G (A0A1G4KCC7)
  D-arabinono-1,4-lactone + O2 = dehydro-D-arabinono-1,4-lactone + H2O2 + H(+) [RHEA:23756]
